One subsystem of Gut microbiome atlas model msp_1826, a genome-scale metabolic model of unclassified Barnesiellaceae (metagenomic species pangenome msp_1826): 3 reactions.
The model file names no subsystems; reactions are grouped by the subsystem or pathway that their identifiers have in BiGG, VMH, KEGG or MetaCyc, so a group may be only a fragment of its pathway.

reaction | equation | compartment | EC | gene rule | PMID
ATP:acetate phosphotransferase | ADP + Acetylphosphate => ATP + Acetate + H+ | cytosol | 2.7.2.1, 2.7.2.15 | - | -
3-Sulfoalanine carboxy-lyase | H+ + L-Cysteate => CO2 + Taurine | cytosol | 4.1.1.15, 4.1.1.29 | - | -
3-Sulfino-L-alanine carboxy-lyase | H+ + 3-Sulfinoalanine => CO2 + Hypotaurine | cytosol | 4.1.1.15, 4.1.1.29 | - | -

Subsystem: Taurine and hypotaurine metabolism